EMBL GEMs Methylacidiphilum fumariolicum SolV: Phosphate and sulfur
Organism: Methylacidiphilum fumariolicum SolV
3 reactions and 2 genes.
The model file names no subsystems; reactions are grouped by the subsystem or pathway that their identifiers have in BiGG, VMH, KEGG or MetaCyc, so a group may be only a fragment of its pathway.

reaction | equation | compartment | EC | gene rule | PMID
FMN dependent monooxygenase  hexanesulfonate | O2 + Flavin mononucleotide reduced + Hexanesulfonate → FMN + H+ + H2O + Sulfite + Hexanal | cytosol | - | - | -
Sulfite reductase  NADPH2 | 4 H+ + 3 NADPH + Sulfite → 3 H2O + Hydrogen sulfide + 3 NADP+ | cytosol | 1.8.1.2 | WP_009058248.1 or WP_009060601.1 | -
FMN dependent monooxygenase  taurine | O2 + Taurine + Flavin mononucleotide reduced → FMN + H+ + H2O + Sulfite + Aminoacetaldehyde | cytosol | - | - | -

Genes: WP_009058248.1, WP_009060601.1